MapMan bin: Amino acid metabolism > degradation > lysine > D-2-hydroxyglutarate dehydrogenase
Species: Oryza sativa ssp. japonica
Database: MapMan bin assignment (PLAZA 5.0)
Identifier: 4.2.4.4
Parent bin: Amino acid metabolism > degradation > lysine

Genes assigned to this bin (1):
- LOC4342598 (probable D-2-hydroxyglutarate dehydrogenase, mitochondrial)
